A KEGG organism pathway
Organism: Campylobacter armoricus (Prokaryotes > Bacteria > Campylobacterota > Campylobacter)
Genes are placed on KEGG's reference pathway by orthology. The organism may not use every step.

[Reaction sequence 1]
Step 1: D-Fructose 6-phosphate => D-Glucosamine 6-phosphate. L-Glutamine + D-Fructose 6-phosphate <=> L-Glutamate + D-Glucosamine 6-phosphate (R00768, EC 2.6.1.16). Catalysed by glutamine---fructose-6-phosphate transaminase (isomerizing): glmS (CARM_0409).
Step 2: D-Glucosamine 6-phosphate <=> alpha-D-Glucosamine 1-phosphate. alpha-D-Glucosamine 1-phosphate <=> D-Glucosamine 6-phosphate (R02060, EC 5.4.2.10). Catalysed by phosphoglucosamine mutase: glmM (CARM_1642).
Step 3: alpha-D-Glucosamine 1-phosphate => N-Acetyl-alpha-D-glucosamine 1-phosphate. Acetyl-CoA + alpha-D-Glucosamine 1-phosphate <=> CoA + N-Acetyl-alpha-D-glucosamine 1-phosphate (R05332, EC 2.3.1.157). Catalysed by bifunctional UDP-N-acetylglucosamine pyrophosphorylase / glucosamine-1-phosphate N-acetyltransferase: glmU (CARM_1002).
Step 4: N-Acetyl-alpha-D-glucosamine 1-phosphate => UDP-N-acetyl-alpha-D-glucosamine. UTP + N-Acetyl-alpha-D-glucosamine 1-phosphate <=> Diphosphate + UDP-N-acetyl-alpha-D-glucosamine (R00416, EC 2.7.7.23). Catalysed by bifunctional UDP-N-acetylglucosamine pyrophosphorylase / glucosamine-1-phosphate N-acetyltransferase: glmU.
Step 5: UDP-N-acetyl-alpha-D-glucosamine => UDP-N-acetyl-3-(1-carboxyvinyl)-D-glucosamine. Phosphoenolpyruvate + UDP-N-acetyl-alpha-D-glucosamine <=> UDP-N-acetyl-3-(1-carboxyvinyl)-D-glucosamine + Orthophosphate (R00660, EC 2.5.1.7). Catalysed by UDP-N-acetylglucosamine 1-carboxyvinyltransferase: murA (CARM_0807).
Step 6: UDP-N-acetyl-3-(1-carboxyvinyl)-D-glucosamine => UDP-N-acetylmuramate. UDP-N-acetylmuramate + NAD+ <=> UDP-N-acetyl-3-(1-carboxyvinyl)-D-glucosamine + NADH + H+ (R03191, EC 1.3.1.98). Catalysed by UDP-N-acetylmuramate dehydrogenase: murB (CARM_0122). Alternatively: UDP-N-acetylmuramate + NADP+ <=> UDP-N-acetyl-3-(1-carboxyvinyl)-D-glucosamine + NADPH + H+ (R03192, EC 1.3.1.98). Catalysed by UDP-N-acetylmuramate dehydrogenase: murB.

[Reaction sequence 2 (genes listed for only part of it)]
Step 1: alpha-D-Glucose => alpha-D-Glucose 6-phosphate. Reaction R01786 or R02189. No gene is listed for this step.
Step 2: alpha-D-Glucose 6-phosphate <=> D-Glucose 1-phosphate. D-Glucose 1-phosphate <=> alpha-D-Glucose 6-phosphate (R00959, EC 5.4.2.2). Catalysed by phosphomannomutase / phosphoglucomutase: CARM_0234.
Step 3: D-Glucose 1-phosphate <=> UDP-glucose. UTP + D-Glucose 1-phosphate <=> Diphosphate + UDP-glucose (R00289, EC 2.7.7.9). Catalysed by UTP--glucose-1-phosphate uridylyltransferase: galU (CARM_0224).

[Further reactions]
D-Mannose 6-phosphate <=> D-Mannose 1-phosphate (R01818, EC 5.4.2.8). Catalysed by phosphomannomutase / phosphoglucomutase: CARM_0234.
UDP-glucose <=> UDP-alpha-D-galactose (R00291, EC 5.1.3.2). Catalysed by UDP-glucose 4-epimerase: gne (CARM_1282).
alpha-D-Glucose 6-phosphate <=> beta-D-Fructose 6-phosphate (R02740, EC 5.3.1.9). Catalysed by glucose-6-phosphate isomerase: pgi (CARM_0223).
alpha-D-Glucose 6-phosphate <=> D-Fructose 6-phosphate (R13199, EC 5.3.1.9). Catalysed by glucose-6-phosphate isomerase: pgi.

This pathway is Amino sugar and nucleotide sugar metabolism - Campylobacter armoricus.
KEGG pathway carm00520
Class: Metabolism > Glycan biosynthesis and metabolism

[Modules complete in this genome]
UDP-GlcNAc biosynthesis, prokaryotes, Fru-6P => UDP-GlcNAc (M00909)
UDP-MurNAc biosynthesis, Fru-6P => UDP-MurNAc (M00995)
